Glycerol degradation via glycerol kinase pathway in Brenthis ino

Class: Polyol metabolism. Proteins placed by automatic annotation (unreviewed entries).

Sub-pathway: sn-glycerol 3-phosphate from glycerol
Step 1 of 1: glycerol kinase (EC 2.7.1.30). Genes: BINO364_LOCUS2837 (A0A8J9U8V4)
  glycerol + ATP = sn-glycerol 3-phosphate + ADP + H(+) [RHEA:21644]

Not placed at a step:
Other members. Genes: BINO364_LOCUS4946 (A0A8J9UDS6)
